Regulon: AA5G00075 targets
Species: Aethionema arabicum
Database: PlantRegMap
Method: promoter motif matches that lie in conserved elements or pass the FunTFBS conservation filter

Targets with a functional binding site (FunTFBS) (29):
AA112G00012, AA12G00161, AA13G00072, AA19G00102, AA26G00172, AA26G00536, AA26G00783, AA27G00214, AA2G00075, AA2G00207, AA30G00269, AA31G00198, AA32G01108, AA32G01177, AA33G00147, AA44G00696, AA47G00021, AA53G01426, AA57G00258, AA57G00328, AA57G00514, AA5G00173, AA65G00113, AA6G00213, AA7G00083,
AA93G00125, AA93G00126, AA96G00068, AA96G00091

Targets with a motif in a conserved element (116):
AA1G00093 AA50G00041 AA38G00008 AA75G00009 AA45G00005 AA44G00283 AA21G00561 AA46G00219 AA32G00320 AA102G00030 AA343G00007 AA55G00037 AA31G00811 AA10G00239 AA20G00034 AA43G00079 AA61G00632 AA61G00555 AA40G00642 AA57G00473 AA119G00010 AA32G00483 AA15G00025 AA16G00049 AA5G00189
AA44G00326 AA140G00015 AA24G00038 AA53G00354 AA40G00227 AA57G00244 AA53G00265 AA33G00329 AA7G00004 AA44G00162 AA9G00129 AA8G00296 AA16G00026 AA30G00299 AA452G00001 AA43G00078 AA40G00441 AA97G00004 AA62G00069 AA13G00126 AA53G00292 AA34G00039 AA163G00003 AA32G00878 AA25G00068
AA53G00695 AA38G00009 AA31G00617 AA33G00320 AA26G00350 AA23G00011 AA26G00031 AA5G00159 AA57G00023 AA42G00053 AA361G00005 AA31G00506 AA31G00283 AA5G00101 AA44G00425 AA4G00246 AA41G00021 AA87G00064 AA53G00660 AA7G00003 AA33G00195 AA61G00314 AA40G00662 AA15G00204 AA39G00346
AA61G00596 AA53G00801 AA89G00005 AA39G00494 AA10G00309 AA26G00385 AA57G00466 AA57G00243 AA40G00144 AA412G00001 AA29G00199 AA29G00260 AA53G00222 AA39G00271 AA57G00137 AA46G00070 AA19G00214 AA37G00183 AA26G00587 AA53G00457 AA26G00294 AA54G00376 AA4G00331 AA40G00585 AA528G00001
AA26G00725 AA44G00327 AA53G00264 AA13G00107 AA31G00153 AA18G00047 AA61G00225 AA313G00001 AA44G00328 AA57G00157 AA102G00284 AA30G00107 AA31G00439 AA39G00185 AA40G00320 AA123G00065
